AMP biosynthesis via salvage pathway in Flavobacterium fluviale

Class: Purine metabolism. Proteins placed by automatic annotation (unreviewed entries).

Sub-pathway: AMP from adenine
Step 1 of 1: adenine phosphoribosyltransferase (EC 2.4.2.7). Genes: apt (HYN86_14610, A0A344LV18)
  AMP + diphosphate = 5-phospho-alpha-D-ribose 1-diphosphate + adenine [RHEA:16609]
